Organism: Cicer arietinum ICC4958
Source: Carietinum_icc4958Cyc enzyme list, placed on PMN pathways by enzyme name (computationally predicted pathway/genome database)

Reactions in order:
1. UDP-α-D-glucose + D-glucopyranose 6-phosphate => α,α-trehalose 6-phosphate + UDP + H+ (EC 2.4.1.15)
   enzyme: trehalose-6-phosphate synthase, encoded by Ca_13495, Ca_19707, Ca_24590, Ca_24591, Ca_01040, Ca_01396, Ca_15441, Ca_27381, Ca_16145, Ca_09330, Ca_17025, Ca_21476, Ca_10849, Ca_11789
2. α,α-trehalose 6-phosphate + H2O => α,α-trehalose + phosphate (EC 3.1.3.12)
   enzyme: trehalose-6-phosphate phosphatase, encoded by Ca_13298, Ca_13495, Ca_13779, Ca_13993, Ca_06628, Ca_24758, Ca_25125, Ca_25126, Ca_25143, Ca_15441, Ca_16050, Ca_09330, Ca_21041, Ca_21476, Ca_10849

Genes (24): Ca_13495, Ca_19707, Ca_24590, Ca_24591, Ca_01040, Ca_01396, Ca_15441, Ca_27381, Ca_16145, Ca_09330, Ca_17025, Ca_21476, Ca_10849, Ca_11789, Ca_13298, Ca_13779, Ca_13993, Ca_06628, Ca_24758, Ca_25125, Ca_25126, Ca_25143, Ca_16050, Ca_21041

This is the pathway trehalose biosynthesis I

Identifier: TRESYN-PWY
Synonyms: trehalose biosynthesis
Pathway class: Trehalose Biosynthesis
Linked pathways: α,α-trehalose -> trehalose degradation II (cytosolic)
Evidence in the reference record: experimental

Summary (from the reference record of this pathway):
General Information: α,α-trehalose is a disaccharide widespread among microorganisms and invertebrates [PMID 4377836], where it plays a role in stress protection, particularly with regard to desiccation, freezing, and heat stress [PMID 2256682, 9302019]. Until recently, it was thought that plants did not produce trehalose. However, using GC-MS and NMR analysis, trehalose was shown to be produced in Arabidopsis [PMID 11520870]. In fact, an Arabidopsis mutant with a T-DNA insertion disrupting AtTPS1 is embryo lethal, indicating that trehalose synthesis plays an essential role in plants [PMID 11851922]. The biosynthesis pathway is the same for all species and comprises two steps: the formation of α,α-trehalose 6-phosphate from glucose and glucose 6-phosphate by a trehalose-6-phosphate synthase (TPS) and the conversion of this compound into trehalose by a trehalose-phosphatase (TPP). In Arabidopsis, a large number of genes were shown to be structurally related to both TPSs and TPPs [PMID 11701378], however, only a handful have been shown so far to possess those activities [PMID 11520870].
